Organism: Umbelopsis isabellina. Proteins placed by automatic annotation (unreviewed entries).

Sub-pathway: thiamine diphosphate from thiamine
Step 1 of 1: thiamine diphosphokinase (EC 2.7.6.2). Genes: INT43_004151 (A0A8H7PHL8)
  thiamine + ATP = thiamine diphosphate + AMP + H(+) [RHEA:11576]

Sub-pathway: thiamine phosphate from 4-amino-2-methyl-5-diphosphomethylpyrimidine and 4-methyl-5-(2-phosphoethyl)-thiazole
Step 1 of 1: thiamine phosphate synthase (EC 2.5.1.3); hydroxyethylthiazole kinase (EC 2.7.1.50). Genes: INT43_007818 (A0A8H7PNF9)
  2-(2-carboxy-4-methylthiazol-5-yl)ethyl phosphate + 4-amino-2-methyl-5-(diphosphooxymethyl)pyrimidine + 2 H(+) = thiamine phosphate + CO2 + diphosphate [RHEA:47848]
  2-[(2R,5Z)-2-carboxy-4-methylthiazol-5(2H)-ylidene]ethyl phosphate + 4-amino-2-methyl-5-(diphosphooxymethyl)pyrimidine + 2 H(+) = thiamine phosphate + CO2 + diphosphate [RHEA:47844]
  4-methyl-5-(2-phosphooxyethyl)-thiazole + 4-amino-2-methyl-5-(diphosphooxymethyl)pyrimidine + H(+) = thiamine phosphate + diphosphate [RHEA:22328]
  5-(2-hydroxyethyl)-4-methylthiazole + ATP = 4-methyl-5-(2-phosphooxyethyl)-thiazole + ADP + H(+) [RHEA:24212]

Not placed at a step:
Member. Genes: INT43_000752 (A0A8H7UN24)
  N(6)-(pyridoxal phosphate)-L-lysyl-[4-amino-5-hydroxymethyl-2-methylpyrimidine phosphate synthase] + L-histidyl-[4-amino-5-hydroxymethyl-2-methylpyrimidine phosphate synthase] + 2 Fe(3+) + 4 H2O = L-lysyl-[4-amino-5-hydroxymethyl-2-methylpyrimidine phosphate synthase] + (2S)-2-amino-5-hydroxy-4-oxopentanoyl-[4-amino-5-hydroxymethyl-2-methylpyrimidine phosphate synthase] + 4-amino-2-methyl-5-(phosphooxymethyl)pyrimidine + 3-oxopropanoate + 2 Fe(2+) + 2 H(+) [RHEA:65756]

Pathway: thiamine diphosphate biosynthesis (cofactor biosynthesis) in Umbelopsis isabellina.
